# Ubiquinone and other terpenoid-quinone biosynthesis - Dickeya dadantii 3937
KEGG pathway ddd00130
Organism: Dickeya dadantii 3937 (Prokaryotes > Bacteria > Enterobacteria > Dickeya)
Genes are placed on KEGG's reference pathway by orthology. The organism may not use every step.
Class: Metabolism > Metabolism of cofactors and vitamins

Ubiquinone (UQ), also called coenzyme Q, and plastoquinone (PQ) are electron carriers in oxidative phosphorylation and photosynthesis, respectively. The quinoid nucleus of ubiquinone is derived from the shikimate pathway; 4-hydroxybenzoate is directly formed from chorismate in bacteria, while it can be formed from either chorismate or tyrosine in yeast. The following biosynthesis of terpenoid moiety involves reactions of prenylation, decarboxylation, and three hydroxylations alternating with three methylations. The order of these reactions are somewhat different between bacteria and yeast. Phylloquinone (vitamin K1), menaquinone (vitamin K2), and tocopherol (vitamin E) are fat-soluble vitamins. Phylloquinone is a compound present in all photosynthetic plants serving as a cofactor for photosystem I-mediated electron transport. Menaquinone is an obligatory component of the electron-transfer pathway in bacteria.

Menaquinone biosynthesis, chorismate (+ polyprenyl-PP) => menaquinol (module M00116, complete in this genome):
1. Chorismate <=> Isochorismate (R01717, EC 5.4.4.2). Catalysed by isochorismate synthase: cbsC (Dda3937_02434); menaquinone-specific isochorismate synthase: menF (Dda3937_01780).
2. Isochorismate => 2-Succinyl-5-enolpyruvyl-6-hydroxy-3-cyclohexene-1-carboxylate. Isochorismate + 2-Oxoglutarate <=> 2-Succinyl-5-enolpyruvyl-6-hydroxy-3-cyclohexene-1-carboxylate + CO2 (R08165, EC 2.2.1.9). Catalysed by 2-succinyl-5-enolpyruvyl-6-hydroxy-3-cyclohexene-1-carboxylate synthase: menD (Dda3937_01781).
3. 2-Succinyl-5-enolpyruvyl-6-hydroxy-3-cyclohexene-1-carboxylate => (1R,6R)-6-Hydroxy-2-succinylcyclohexa-2,4-diene-1-carboxylate. 2-Succinyl-5-enolpyruvyl-6-hydroxy-3-cyclohexene-1-carboxylate <=> (1R,6R)-6-Hydroxy-2-succinylcyclohexa-2,4-diene-1-carboxylate + Pyruvate (R08166, EC 4.2.99.20). Catalysed by 2-succinyl-6-hydroxy-2,4-cyclohexadiene-1-carboxylate synthase: yfbB (Dda3937_01782).
4. (1R,6R)-6-Hydroxy-2-succinylcyclohexa-2,4-diene-1-carboxylate => 2-Succinylbenzoate. 2-Succinylbenzoate + H2O <=> (1R,6R)-6-Hydroxy-2-succinylcyclohexa-2,4-diene-1-carboxylate (R04031, EC 4.2.1.113). Catalysed by o-succinylbenzoate synthase: menC (Dda3937_01784), Dda3937_01215.
5. 2-Succinylbenzoate => 2-Succinylbenzoyl-CoA. ATP + 2-Succinylbenzoate + CoA <=> AMP + Diphosphate + 2-Succinylbenzoyl-CoA (R04030, EC 6.2.1.26). Catalysed by o-succinylbenzoate---CoA ligase: menE (Dda3937_01785).
6. 2-Succinylbenzoyl-CoA <=> 1,4-Dihydroxy-2-naphthoyl-CoA. 2-Succinylbenzoyl-CoA <=> 1,4-Dihydroxy-2-naphthoyl-CoA + H2O (R07263, EC 4.1.3.36). Catalysed by naphthoate synthase: menB (Dda3937_01783).
7. 1,4-Dihydroxy-2-naphthoyl-CoA => 1,4-Dihydroxy-2-naphthoate. 1,4-Dihydroxy-2-naphthoyl-CoA + H2O <=> 1,4-Dihydroxy-2-naphthoate + CoA (R07262, EC 3.1.2.28). Catalysed by 1,4-dihydroxy-2-naphthoyl-CoA hydrolase: Dda3937_02430, ydiI (Dda3937_00002).
8. 1,4-Dihydroxy-2-naphthoate + all-trans-Polyprenyl diphosphate => Demethylmenaquinol. all-trans-Polyprenyl diphosphate + 1,4-Dihydroxy-2-naphthoate <=> Demethylmenaquinol + Diphosphate + CO2 (R10757, EC 2.5.1.74). Catalysed by 1,4-dihydroxy-2-naphthoate polyprenyltransferase: menA (Dda3937_03881).
9. Demethylmenaquinol => Menaquinol. Demethylmenaquinol + S-Adenosyl-L-methionine <=> Menaquinol + S-Adenosyl-L-homocysteine (R09736, EC 2.1.1.163). Catalysed by demethylmenaquinone methyltransferase / 2-methoxy-6-polyprenyl-1,4-benzoquinol methylase: ubiE (Dda3937_02062).

Ubiquinone biosynthesis, prokaryotes, chorismate (+ polyprenyl-PP) => ubiquinol (module M00117, partly present):
1. Chorismate <=> 4-Hydroxybenzoate. 4-Hydroxybenzoate + Pyruvate <=> Chorismate (R01302, EC 4.1.3.40). Catalysed by chorismate lyase: ubiC (Dda3937_02722).
2. 4-Hydroxybenzoate + all-trans-Polyprenyl diphosphate => 4-Hydroxy-3-polyprenylbenzoate. all-trans-Polyprenyl diphosphate + 4-Hydroxybenzoate <=> 4-Hydroxy-3-polyprenylbenzoate + Diphosphate (R05000, EC 2.5.1.39). Catalysed by 4-hydroxybenzoate polyprenyltransferase: ubiA (Dda3937_02723).
3. 4-Hydroxy-3-polyprenylbenzoate => 2-Polyprenylphenol. 2-Polyprenylphenol + CO2 <=> 4-Hydroxy-3-polyprenylbenzoate (R04985, EC 4.1.1.98). Catalysed by flavin prenyltransferase: ubiX (Dda3937_00101).
4. 2-Polyprenylphenol => 2-Polyprenyl-6-hydroxyphenol. 2-Polyprenylphenol + NADPH + H+ + Oxygen <=> 2-Polyprenyl-6-hydroxyphenol + NADP+ + H2O (R08768, EC 1.14.13.240). Catalysed by 2-polyprenylphenol 6-hydroxylase: visC (Dda3937_02684).
5. 2-Polyprenyl-6-hydroxyphenol => 2-Polyprenyl-6-methoxyphenol. 2-Polyprenyl-6-hydroxyphenol + S-Adenosyl-L-methionine <=> 2-Polyprenyl-6-methoxyphenol + S-Adenosyl-L-homocysteine (R08769, EC 2.1.1.222). Catalysed by 2-polyprenyl-6-hydroxyphenyl methylase / 3-demethylubiquinone-9 3-methyltransferase: ubiG (Dda3937_01773).
6. 2-Polyprenyl-6-methoxyphenol => 2-Methoxy-6-all-trans-polyprenyl-1,4-benzoquinol. 2-Polyprenyl-6-methoxyphenol + Oxygen <=> 2-Methoxy-6-all-trans-polyprenyl-1,4-benzoquinol + H2O (R12658, EC 1.14.13.-). Catalysed by 2-octaprenyl-6-methoxyphenol hydroxylase: ubiH (Dda3937_02683).
7. 2-Methoxy-6-all-trans-polyprenyl-1,4-benzoquinol => 5-Methoxy-2-methyl-3-(all-trans-polyprenyl)benzene-1,4-diol. S-Adenosyl-L-methionine + 2-Methoxy-6-all-trans-polyprenyl-1,4-benzoquinol <=> S-Adenosyl-L-homocysteine + 5-Methoxy-2-methyl-3-(all-trans-polyprenyl)benzene-1,4-diol (R09737, EC 2.1.1.201). Catalysed by demethylmenaquinone methyltransferase / 2-methoxy-6-polyprenyl-1,4-benzoquinol methylase: ubiE.
8. 5-Methoxy-2-methyl-3-(all-trans-polyprenyl)benzene-1,4-diol => 3-Demethylubiquinol. 5-Methoxy-2-methyl-3-(all-trans-polyprenyl)benzene-1,4-diol + Reduced acceptor + Oxygen <=> 3-Demethylubiquinol + Acceptor + H2O (R12067, EC 1.14.99.60). Catalysed by 3-demethoxyubiquinol 3-hydroxylase: ubiF (Dda3937_02466).
9. 3-Demethylubiquinol => Ubiquinol. S-Adenosyl-L-methionine + 3-Demethylubiquinol <=> S-Adenosyl-L-homocysteine + Ubiquinol (R12657, EC 2.1.1.64). Catalysed by 2-polyprenyl-6-hydroxyphenyl methylase / 3-demethylubiquinone-9 3-methyltransferase: ubiG.

Further reactions:
  Phylloquinone => Phylloquinol. Phylloquinone + NADH + H+ <=> Phylloquinol + NAD+ (R03816, EC 1.6.5.2). Catalysed by NAD(P)H dehydrogenase (quinone): Dda3937_03736; NAD(P)H dehydrogenase (quinone): ytfG (Dda3937_01648).
  Links 2-Polyprenyl-3-methyl-6-methoxy-1,4-benzoquinone and 2-Polyprenyl-3-methyl-5-hydroxy-6-methoxy-1,4-benzoquinone. 2-Polyprenyl-3-methyl-6-methoxy-1,4-benzoquinone + Reduced acceptor + Oxygen <=> 2-Polyprenyl-3-methyl-5-hydroxy-6-methoxy-1,4-benzoquinone + Acceptor + H2O (R08775, EC 1.14.13.-). Catalysed by 3-demethoxyubiquinol 3-hydroxylase: ubiF.
  Menaquinone => Menaquinol. Menaquinone + H+ + NADH <=> Menaquinol + NAD+ (R02964, EC 1.6.5.2). Catalysed by NAD(P)H dehydrogenase (quinone): Dda3937_03736; NAD(P)H dehydrogenase (quinone): ytfG.
  3-(4-Hydroxyphenyl)pyruvate => Homogentisate. 3-(4-Hydroxyphenyl)pyruvate + Oxygen <=> Homogentisate + CO2 (R02521, EC 1.13.11.27). Catalysed by 4-hydroxyphenylpyruvate dioxygenase: Dda3937_01069.
  2-Polyprenyl-6-methoxyphenol + Oxygen <=> 2-Polyprenyl-6-methoxy-1,4-benzoquinone + H2O (R08773, EC 1.14.13.-). Catalysed by 2-octaprenyl-6-methoxyphenol hydroxylase: ubiH.
  2-Polyprenyl-6-methoxy-1,4-benzoquinone + S-Adenosyl-L-methionine <=> 2-Polyprenyl-3-methyl-6-methoxy-1,4-benzoquinone + S-Adenosyl-L-homocysteine (R08774). Catalysed by demethylmenaquinone methyltransferase / 2-methoxy-6-polyprenyl-1,4-benzoquinol methylase: ubiE.

Compounds on the reference map, across all species:
L-Tyrosine; 4-Hydroxybenzoate; p-Coumaroyl-CoA; Chorismate; Geranyl diphosphate; Geranylgeranyl diphosphate; Ubiquinol; trans-Cinnamate; Homogentisate; 4-Coumarate; Menaquinone; Isochorismate; 3-(4-Hydroxyphenyl)pyruvate; Phylloquinone; alpha-Tocopherol; gamma-Tocopherol; 2-Succinylbenzoate; 4-Hydroxybenzoyl-CoA; 2-Succinylbenzoyl-CoA; Phylloquinol; 1,4-Dihydroxy-2-naphthoate; (R)-3-(4-Hydroxyphenyl)lactate; 4-(beta-D-Glucosyloxy)benzoate; all-trans-Nonaprenyl diphosphate; Phytyl diphosphate; 2-Polyprenylphenol; (1R,6R)-6-Hydroxy-2-succinylcyclohexa-2,4-diene-1-carboxylate; Menaquinol; all-trans-Polyprenyl diphosphate; 4-Hydroxy-3-polyprenylbenzoate; Vitamin K1 epoxide; Spirodilactone; Geranylhydroquinone; 2-Phytyl-1,4-naphthoquinone; delta-Tocopherol; beta-Tocopherol; alpha-Tocotrienol; beta-Tocotrienol; gamma-Tocotrienol; delta-Tocotrienol; 1,4-Dihydroxy-2-naphthoyl-CoA; 2-Methyl-6-phytylquinol; 2,3-Dimethyl-5-phytylquinol; 2-Succinyl-5-enolpyruvyl-6-hydroxy-3-cyclohexene-1-carboxylate; Plastoquinol-9; Futalosine; Dehypoxanthine futalosine; Cyclic dehypoxanthine futalosine; 1,4-Dihydroxy-6-naphthoate; Shikonin; 2-Polyprenyl-6-hydroxyphenol; 2-Polyprenyl-6-methoxyphenol; 3,4-Dihydroxy-5-polyprenylbenzoate; 3-Methoxy-4-hydroxy-5-polyprenylbenzoate; 2-Methyl-6-solanyl-1,4-benzoquinol; Geranyl-hydroxybenzoate; 3''-Hydroxy-geranylhydroquinone; Deoxyshikonin; Dihydroechinofuran; Dihydroshikonofuran; Demethylmenaquinol; 2-Methoxy-6-all-trans-polyprenyl-1,4-benzoquinol; 5-Methoxy-2-methyl-3-(all-trans-polyprenyl)benzene-1,4-diol; 2,3-Epoxymenaquinone; 6-Geranylgeranyl-2-methylbenzene-1,4-diol; 6-Geranylgeranyl-2,3-dimethylbenzene-1,4-diol; 3-[(1-Carboxyvinyl)oxy]benzoate; 6-Amino-6-deoxyfutalosine; Demethylphylloquinol; 3-Demethylubiquinol; 2-Carboxy-1,4-naphthoquinone

Modules complete in this genome:
  Menaquinone biosynthesis, chorismate (+ polyprenyl-PP) => menaquinol (M00116)

Related pathways:
  Oxidative phosphorylation; Phenylalanine, tyrosine and tryptophan biosynthesis; Terpenoid backbone biosynthesis
